One subsystem of EMBL GEMs Conexibacter woesei DSM 14684, a genome-scale metabolic model of Conexibacter woesei DSM 14684: 3 reactions and 2 genes.
The model file names no subsystems; reactions are grouped by the subsystem or pathway that their identifiers have in BiGG, VMH, KEGG or MetaCyc, so a group may be only a fragment of its pathway.

- H2O + Alpha,alpha'-Trehalose 6-phosphate -> D-Fructose + D-Glucose 6-phosphate in the cytosol. Beta-fructofuranosidase, encoded by WP_012936899.1.
- H2O + Maltose 6'-phosphate -> D-Glucose 6-phosphate + D-Glucose in the cytosol. Maltose 6  phosphate glucosidase (EC 3.2.1.122), encoded by WP_012936899.1.
- Maltose + Phosphate -> D-Glucose + Beta D Glucose 1 phosphate in the cytosol. Maltose phosphorylase (EC 2.4.1.8), encoded by WP_012933986.1.

Genes: WP_012936899.1, WP_012933986.1

Subsystem: Starch and sucrose metabolism